Lipid metabolism > phytosterol biosynthesis
Zea mays, MapMan bin assignment (PLAZA 5.0)

Identifier: 5.5
Parent bin: Lipid metabolism
Child terms with annotated genes: Lipid metabolism > phytosterol biosynthesis > plant sterol pathway (20); Lipid metabolism > phytosterol biosynthesis > phytosterol C4-demethylation complex (21); Lipid metabolism > phytosterol biosynthesis > phytosterol glycosylation (4); Lipid metabolism > phytosterol biosynthesis > phytosterol esterification (6); Lipid metabolism > phytosterol biosynthesis > phytosterol homeostasis (1)

Lipid metabolism > phytosterol biosynthesis > plant sterol pathway (20):
LOC732747, LOC103649921, LOC100281352, LOC100383359, LOC542549, LOC100382691, LOC100283632, Zm00001eb190720, LOC100191975, LOC100192647, LOC109946003, LOC100282855, LOC103635655, LOC103652962, LOC100282501, LOC100282407, LOC100286381, LOC100273258, LOC100282098, LOC541682

Lipid metabolism > phytosterol biosynthesis > phytosterol C4-demethylation complex (21):
LOC103651914, LOC100383338, LOC103648213, Zm00001eb192490, LOC100285327, LOC103651911, LOC100285462, LOC103644709, LOC100284174, LOC100217119, LOC100283692, LOC542766, LOC100285810, LOC100282314, LOC100285879, LOC100281761, LOC103650041, LOC100284209, LOC100285342, LOC100284513, Zm00001eb300950

Lipid metabolism > phytosterol biosynthesis > phytosterol glycosylation (4):
- LOC100193516 (uncharacterized LOC100193516)
- LOC100285431 (uncharacterized LOC100285431)
- LOC103646857 (sterol 3-beta-glucosyltransferase UGT80A2-like)
- LOC103647205 (sterol 3-beta-glucosyltransferase UGT80A2)

Lipid metabolism > phytosterol biosynthesis > phytosterol esterification (6):
- LOC100280777 (uncharacterized LOC100280777)
- Zm00001eb037190
- LOC100285318 (wax synthase)
- LOC100192487 (uncharacterized LOC100192487)
- LOC100384378 (Phospholipid--sterol O-acyltransferase)
- LOC100283756 (wax synthase)

Lipid metabolism > phytosterol biosynthesis > phytosterol homeostasis (1):
Zm00001eb218090
